DTTP biosynthesis in Phytohabitans flavus

Class: Pyrimidine metabolism. Proteins placed by automatic annotation (unreviewed entries).

Member: thymidylate synthase (FAD) (EC 2.1.1.148). Genes: thyX (Pflav_087440, A0A6F8Y885)
  dUMP + (6R)-5,10-methylene-5,6,7,8-tetrahydrofolate + NADPH + H(+) = dTMP + (6S)-5,6,7,8-tetrahydrofolate + NADP(+) [RHEA:29043]
